A KEGG organism pathway
Organism: Thermus sp. CCB_US3_UF1 (Prokaryotes > Bacteria > Deinococcota > Thermus)
Derived from the reference map by orthology, which does not show that the pathway is active here.

Reaction sequence 1
Step 1: Phosphoenolpyruvate + CO2 => Oxaloacetate. Orthophosphate + Oxaloacetate <=> H2O + Phosphoenolpyruvate + CO2 (R00345, EC 4.1.1.31). Catalysed by phosphoenolpyruvate carboxylase: TCCBUS3UF1_10880.
Step 2: Oxaloacetate => (S)-Malate. (S)-Malate + NAD+ <=> Oxaloacetate + NADH + H+ (R00342, EC 1.1.1.37). Catalysed by malate dehydrogenase: TCCBUS3UF1_8010.

Reaction sequence 2 (genes listed for only part of it)
Step 1: CO2 + D-Ribulose 1,5-bisphosphate => 3-Phospho-D-glycerate. Reaction R00024. No gene is listed for this step.
Step 2: 3-Phospho-D-glycerate => 3-Phospho-D-glyceroyl phosphate. ATP + 3-Phospho-D-glycerate <=> ADP + 3-Phospho-D-glyceroyl phosphate (R01512, EC 2.7.2.3). Catalysed by phosphoglycerate kinase: TCCBUS3UF1_11130.
Step 3: 3-Phospho-D-glyceroyl phosphate => D-Glyceraldehyde 3-phosphate. D-Glyceraldehyde 3-phosphate + Orthophosphate + NAD+ <=> 3-Phospho-D-glyceroyl phosphate + NADH + H+ (R01061, EC 1.2.1.12). Catalysed by glyceraldehyde 3-phosphate dehydrogenase (phosphorylating): TCCBUS3UF1_11120.
Step 4: D-Glyceraldehyde 3-phosphate <=> Glycerone phosphate (R01015, EC 5.3.1.1). Catalysed by triosephosphate isomerase (TIM): TCCBUS3UF1_11140.
Step 5: D-Glyceraldehyde 3-phosphate + Glycerone phosphate => D-Fructose 1,6-bisphosphate. D-Fructose 1,6-bisphosphate <=> Glycerone phosphate + D-Glyceraldehyde 3-phosphate (R01068, EC 4.1.2.13). Catalysed by fructose-bisphosphate aldolase, class II: TCCBUS3UF1_20000.
Step 6: D-Fructose 1,6-bisphosphate => D-Fructose 6-phosphate. D-Fructose 1,6-bisphosphate + H2O <=> D-Fructose 6-phosphate + Orthophosphate (R00762, EC 3.1.3.11). Catalysed by fructose-1,6-bisphosphatase II: TCCBUS3UF1_16590.
Step 7: D-Fructose 6-phosphate + D-Glyceraldehyde 3-phosphate <=> D-Erythrose 4-phosphate + D-Xylulose 5-phosphate (R01067, EC 2.2.1.1). Catalysed by transketolase: TCCBUS3UF1_17960.
Step 8: D-Erythrose 4-phosphate + Glycerone phosphate => Sedoheptulose 1,7-bisphosphate. Sedoheptulose 1,7-bisphosphate <=> Glycerone phosphate + D-Erythrose 4-phosphate (R01829, EC 4.1.2.13). Catalysed by fructose-bisphosphate aldolase, class II: TCCBUS3UF1_20000.
Step 9: From the product of step 7: D-Erythrose 4-phosphate + D-Fructose 6-phosphate => Sedoheptulose 7-phosphate + D-Glyceraldehyde 3-phosphate. Sedoheptulose 7-phosphate + D-Glyceraldehyde 3-phosphate <=> D-Erythrose 4-phosphate + D-Fructose 6-phosphate (R08575, EC 2.2.1.2). Catalysed by transaldolase: TCCBUS3UF1_15270.
Step 10: From the product of step 8: Sedoheptulose 1,7-bisphosphate => Sedoheptulose 7-phosphate. Reaction R01845. No gene is listed for this step.
Step 11: Sedoheptulose 7-phosphate + D-Glyceraldehyde 3-phosphate <=> D-Ribose 5-phosphate + D-Xylulose 5-phosphate (R01641, EC 2.2.1.1). Catalysed by transketolase: TCCBUS3UF1_17960.
Step 12: D-Ribose 5-phosphate <=> D-Ribulose 5-phosphate (R01056, EC 5.3.1.6). Catalysed by ribose 5-phosphate isomerase A: TCCBUS3UF1_15860.
Step 13: From the product of step 11: D-Xylulose 5-phosphate => D-Ribulose 5-phosphate. D-Ribulose 5-phosphate <=> D-Xylulose 5-phosphate (R01529, EC 5.1.3.1). Catalysed by ribulose-phosphate 3-epimerase: TCCBUS3UF1_17940.
Step 14: D-Ribulose 5-phosphate => D-Ribulose 1,5-bisphosphate. Reaction R01523. No gene is listed for this step.

Further reactions
  Pyruvate => Phosphoenolpyruvate. ATP + Pyruvate + Orthophosphate <=> AMP + Phosphoenolpyruvate + Diphosphate (R00206, EC 2.7.9.1). Catalysed by pyruvate, orthophosphate dikinase: TCCBUS3UF1_12320.
  Oxaloacetate => Phosphoenolpyruvate. ATP + Oxaloacetate <=> ADP + Phosphoenolpyruvate + CO2 (R00341, EC 4.1.1.49). Catalysed by phosphoenolpyruvate carboxykinase (ATP): TCCBUS3UF1_520.

This pathway is Carbon fixation in photosynthetic organisms - Thermus sp. CCB_US3_UF1.
KEGG pathway thc00710
Class: Metabolism > Energy metabolism

Modules complete in this genome
  CAM (Crassulacean acid metabolism), dark (M00168)
